Organism: Rheinheimera lutimaris. Proteins placed by automatic annotation (unreviewed entries).

Sub-pathway: D-ribose 5-phosphate from D-ribulose 5-phosphate (non-oxidative stage)
Step 1 of 1: ribose-5-phosphate isomerase (EC 5.3.1.6). Genes: rpiA (HRH59_01965, A0A7Y5EGG8)
  aldehydo-D-ribose 5-phosphate = D-ribulose 5-phosphate [RHEA:14657]

Sub-pathway: D-glyceraldehyde 3-phosphate and beta-D-fructose 6-phosphate from D-ribose 5-phosphate and D-xylulose 5-phosphate (non-oxidative stage)
Step 2 of 3: transaldolase (EC 2.2.1.2). Genes: tal (HRH59_00085, A0A7Y5AM97), tal (HRH59_04385, A0A7Y5APF1)
  D-sedoheptulose 7-phosphate + D-glyceraldehyde 3-phosphate = D-erythrose 4-phosphate + beta-D-fructose 6-phosphate [RHEA:17053]

Sub-pathway: D-ribulose 5-phosphate from D-glucose 6-phosphate (oxidative stage)
Step 1 of 3: glucose-6-phosphate dehydrogenase (NADP(+)) (EC 1.1.1.49); glucose-6-phosphate dehydrogenase [NAD(P)(+)] (EC 1.1.1.363). Genes: zwf (HRH59_11245, A0A7Y5ARC1)
  D-glucose 6-phosphate + NADP(+) = 6-phospho-D-glucono-1,5-lactone + NADPH + H(+) [RHEA:15841]
Step 2 of 3: 6-phosphogluconolactonase (EC 3.1.1.31). Genes: pgl (HRH59_11250, A0A7Y5ARC8)
  6-phospho-D-glucono-1,5-lactone + H2O = 6-phospho-D-gluconate + H(+) [RHEA:12556]
Step 3 of 3: phosphogluconate dehydrogenase (NADP(+)-dependent, decarboxylating) (EC 1.1.1.44). Genes: gndA (HRH59_07965, A0A7Y5EKW0)
  6-phospho-D-gluconate + NADP(+) = D-ribulose 5-phosphate + CO2 + NADPH [RHEA:10116]

Pathway: pentose phosphate pathway (carbohydrate degradation) in Rheinheimera lutimaris.
